Organism: Oropetium thomaeum
Source: MapMan bin assignment (PLAZA 5.0)

Genes assigned to this bin (9):
Ot_Chr2_gn32872, Ot_Chr7_g13513, Ot_Chr1_g18883, Ot_Chr4_g07799, Ot_Chr10_g24126, Ot_Chr5_gn36073, Ot_Chr4_g07487, Ot_Chr7_g09522, Ot_Chr2_g10757

MapMan bin: Vesicle trafficking > post-Golgi trafficking > target membrane fusion > membrane fusion complexes > Qa-type SNARE components > SYP1-group component
Identifier: 22.3.5.1.1.1
Parent bin: Vesicle trafficking > post-Golgi trafficking > target membrane fusion > membrane fusion complexes > Qa-type SNARE components
